Thiamine diphosphate biosynthesis in Candidatus Nitrosocaldus cavascurensis

Class: Cofactor biosynthesis. Proteins placed by automatic annotation (unreviewed entries).

Sub-pathway: thiamine diphosphate from thiamine phosphate
Step 1 of 1: thiamine-phosphate kinase (EC 2.7.4.16). Genes: thiL (NCAV_0949, A0A2K5AR46)
  thiamine phosphate + ATP = thiamine diphosphate + ADP [RHEA:15913]

Not placed at a step:
Member: sulfide-dependent adenosine diphosphate thiazole synthase (EC 2.4.2.59). Genes: thi (NCAV_0396, A0A2K5APM7)
  hydrogen sulfide + glycine + NAD(+) = ADP-5-ethyl-4-methylthiazole-2-carboxylate + nicotinamide + 3 H2O + H(+) [RHEA:55704]
